MapMan bin: Amino acid metabolism > biosynthesis > aspartate family > aspartate-derived amino acids > methionine > S-methylmethionine cycle
Species: Davidia involucrata
Database: MapMan bin assignment (PLAZA 5.0)
Identifier: 4.1.2.2.6.3
Parent bin: Amino acid metabolism > biosynthesis > aspartate family > aspartate-derived amino acids > methionine
Child terms with annotated genes: Amino acid metabolism > biosynthesis > aspartate family > aspartate-derived amino acids > methionine > S-methylmethionine cycle > homocysteine S-methyltransferase (4); Amino acid metabolism > biosynthesis > aspartate family > aspartate-derived amino acids > methionine > S-methylmethionine cycle > methionine S-methyltransferase (3)

Amino acid metabolism > biosynthesis > aspartate family > aspartate-derived amino acids > methionine > S-methylmethionine cycle > homocysteine S-methyltransferase (4):
Dinv34784, Dinv21088, Dinv32899, Dinv44565

Amino acid metabolism > biosynthesis > aspartate family > aspartate-derived amino acids > methionine > S-methylmethionine cycle > methionine S-methyltransferase (3):
- Dinv29639
- Dinv29684
- Dinv29685
